EMBL GEMs Frateuria terrea CGMCC 1 7053: Murein Biosynthesis
Organism: Frateuria terrea CGMCC 1 7053
11 reactions and 9 genes.
The model file names no subsystems; reactions are grouped by the subsystem or pathway that their identifiers have in BiGG, VMH, KEGG or MetaCyc, so a group may be only a fragment of its pathway.

1. Murein D,D-carboxypeptidase (murein5p3p) (periplasm), EC 3.4.16.4
   H2O + Two linked disacharide pentapeptide and tripeptide murein units (uncrosslinked, middle of chain) -> D-Alanine + Two linked disacharide tetrapeptide and tripeptide murein units (uncrosslinked, middle of chain)  (periplasm)
   Genes: WP_091334357.1 or WP_091340132.1 or WP_091340720.1

2. Murein polymerizing transglycosylase
   2 Undecaprenyl-diphospho-N-acetylmuramoyl-(N-acetylglucosamine)-L-ala-D-glu-meso-2,6-diaminopimeloyl-D-ala-D-ala [cytosol] -> 2 H+ [cytosol] + 2 Undecaprenyl diphosphate [cytosol] + Two linked disacharide pentapeptide murein units (uncrosslinked, middle of chain) [periplasm]
   Genes: WP_091334489.1 or WP_091339956.1 or (WP_091334489.1 and WP_091336920.1) or (WP_091336920.1 and WP_091339956.1)

3. Murein crosslinking transpeptidase 1A:(A2pm->D-ala) (periplasm)
   Two linked disacharide pentapeptide murein units (uncrosslinked, middle of chain) -> D-Alanine + Two disacharide linked murein units, pentapeptide crosslinked tetrapeptide (A2pm->D-ala) (middle of chain)  (periplasm)
   Genes: WP_091334489.1 or WP_091339956.1 or WP_091340161.1 or WP_091340714.1

4. Murein D,D-carboxypeptidase (murein5px4p) (periplasm), EC 3.4.16.4
   H2O + Two disacharide linked murein units, pentapeptide crosslinked tetrapeptide (A2pm->D-ala) (middle of chain) -> D-Alanine + Two disacharide linked murein units, tetrapeptide corsslinked tetrapeptide (A2pm->D-ala) (middle of chain)  (periplasm)
   Genes: WP_091334357.1 or WP_091340132.1 or WP_091340720.1

5. Murein crosslinking transpeptidase 1B:(A2pm->A2pm) (periplasm)
   Two linked disacharide pentapeptide murein units (uncrosslinked, middle of chain) -> D-Alanyl-D-alanine + Two disacharide linked murein units, pentapeptide corsslinked tripeptide (A2pm->A2pm) (middle of chain)  (periplasm)
   Genes: WP_091334489.1 or WP_091339956.1

6. Murein L,D-carboxypeptidase (murein5px3p) (periplasm), EC 3.4.17.13
   H2O + Two disacharide linked murein units, pentapeptide corsslinked tripeptide (A2pm->A2pm) (middle of chain) -> D-Alanyl-D-alanine + Two disacharide linked murein units, tripeptide crosslinked tripeptide (A2pm->A2pm) (middle of chain)  (periplasm)

7. Murein D,D-carboxypeptidase (murein5p5p) (periplasm), EC 3.4.16.4
   H2O + Two linked disacharide pentapeptide murein units (uncrosslinked, middle of chain) -> D-Alanine + Two linked disacharide pentapeptide and tetrapeptide murein units (uncrosslinked, middle of chain)  (periplasm)
   Genes: WP_091334357.1 or WP_091340132.1 or WP_091340720.1

8. Murein D,D-carboxypeptidase (murein5p4p) (periplasm), EC 3.4.16.4
   H2O + Two linked disacharide pentapeptide and tetrapeptide murein units (uncrosslinked, middle of chain) -> D-Alanine + Two linked disacharide tetrapeptide murein units (uncrosslinked, middle of chain)  (periplasm)
   Genes: WP_091334357.1 or WP_091340132.1 or WP_091340720.1

9. Murein polymerizing transglycosylase 2 (three linked units)
   Undecaprenyl-diphospho-N-acetylmuramoyl-(N-acetylglucosamine)-L-ala-D-glu-meso-2,6-diaminopimeloyl-D-ala-D-ala [cytosol] + Two linked disacharide pentapeptide murein units (uncrosslinked, middle of chain) [periplasm] -> H+ [cytosol] + Undecaprenyl diphosphate [cytosol] + Three linked disacharide pentapeptide murein units (uncrosslinked, middle of chain) [periplasm]
   Genes: WP_091334489.1 or WP_091339425.1 or WP_091339956.1 or (WP_091334489.1 and WP_091336920.1) or (WP_091336920.1 and WP_091339956.1)

10. Murein crosslinking transpeptidase 1A:(A2pm->D-ala) (periplasm)
   Three linked disacharide pentapeptide murein units (uncrosslinked, middle of chain) -> 2 D-Alanine + Three disacharide linked murein units (pentapeptide crosslinked tetrapeptide (A2pm->D-ala) tetrapeptide corsslinked tetrapeptide (A2pm->D-ala)) (middle of chain)  (periplasm)
   Genes: WP_091334489.1 or WP_091339956.1 or WP_091340161.1 or WP_091340714.1

11. Murein D,D-carboxypeptidase (murein5px4px4p) (periplasm), EC 3.4.16.4
   H2O + Three disacharide linked murein units (pentapeptide crosslinked tetrapeptide (A2pm->D-ala) tetrapeptide corsslinked tetrapeptide (A2pm->D-ala)) (middle of chain) -> D-Alanine + Three disacharide linked murein units (tetrapeptide crosslinked tetrapeptide (A2pm->D-ala) & tetrapeptide corsslinked tetrapeptide (A2pm->D-ala)) (middle of chain)  (periplasm)
   Genes: WP_091334357.1 or WP_091340132.1 or WP_091340720.1

Genes: WP_091334489.1, WP_091339956.1, WP_091340161.1, WP_091340714.1, WP_091334357.1, WP_091340132.1, WP_091340720.1, WP_091336920.1, WP_091339425.1